2666100.4 (emmamglass/PATHGENN): Carotenoid biosynthesis
Organism: Neisseria brasiliensis
3 reactions and 2 genes.
The model file names no subsystems; reactions are grouped by the subsystem or pathway that their identifiers have in BiGG, VMH, KEGG or MetaCyc, so a group may be only a fragment of its pathway.
The model names genes by KEGG entries, such as azo:azo1883. These are probably homologs, not this organism's own genes.

1. Prephytoene-Diphosphate Synthase (rxn27520_c), EC 2.5.1.32, 2.5.1.99
   2 Geranylgeranyl diphosphate => PPi + H+ + Prephytoene diphosphate  (cytosol)
   Genes: azo:azo1883 or nbl:GJV52_09750

2. Prephytoene-Diphosphate Synthase (rxn28890_c), EC 2.5.1.32
   Prephytoene diphosphate <=> 15-cis-Phytoene + PPi + H+  (cytosol)
   Genes: azo:azo1883 or nbl:GJV52_09750

3. PSase (rxn28382_c), EC 2.5.1.32
   Prephytoene diphosphate <=> Phytoene + PPi + H+  (cytosol)
   Genes: azo:azo1883 or nbl:GJV52_09750